Organism: Setaria italica
Source: SetariaCyc table of 20230103 (computationally predicted pathway/genome database)

Steps:
1. UDP-α-D-glucose + scopoletin => H+ + scopolin + UDP (EC 2.4.1.128)
   enzyme: UDP-glucose:scopoletin O-β-D-glucosyltransferase, encoded by Seita.5G239500, Seita.3G189800, Seita.3G287800, Seita.3G287700

Genes (4): Seita.5G239500, Seita.3G189800, Seita.3G287800, Seita.3G287700

Pathway name: scopolin biosynthesis

Identifier: PWY4FS-10
Pathway class: Coumarins Biosynthesis
Evidence in the reference record: computational

Summary (from the reference record of this pathway):
Glycosylation of plant secondary metabolites helps them in their stabilization, solubilization or transport [PMID 11469580]. Scopolin is a glucosylated derivative of scopoletin, a well known coumarin with antimicrobial properties. In tobacco, scopolin accumulates in large amounts during the hypersensitive response (HR) to tobacco mosaic virus (TMV). Over-expression of a scopoletin glucosyltransferase, the enzyme involved in the 7-O-glucosylation of scopoletin, in tobacco caused early development of lesions during the hypersensitive response to TMV [PMID 15159640]. A similar study with transgenic tobacco plants over-expressing scopoletin glucosyltransferase showed enhanced resistance against infection with potato virus Y (PVY) [PMID 15509841].
